# Folate biosynthesis - Phreatobacter stygius
KEGG pathway pstg00790
Organism: Phreatobacter stygius (Prokaryotes > Bacteria > Alphaproteobacteria > Phreatobacter)
Derived from the reference map by orthology, which does not show that the pathway is active here.
Class: Metabolism > Metabolism of cofactors and vitamins

## PreQ1 biosynthesis, GTP => 7-Aminomethyl-7-deazaguanine (module M00988, complete in this genome)
1. GTP => Formamidopyrimidine nucleoside triphosphate. GTP + H2O <=> Formamidopyrimidine nucleoside triphosphate (R00428, EC 3.5.4.16). Catalysed by GTP cyclohydrolase IA: E8M01_23805, folE (E8M01_30090).
2. Formamidopyrimidine nucleoside triphosphate => 2,5-Diaminopyrimidine nucleoside triphosphate. Formamidopyrimidine nucleoside triphosphate + H2O <=> 2,5-Diaminopyrimidine nucleoside triphosphate + Formate (R05046, EC 3.5.4.16). Catalysed by GTP cyclohydrolase IA: E8M01_23805, folE.
3. 2,5-Diaminopyrimidine nucleoside triphosphate <=> 2,5-Diamino-6-(5'-triphosphoryl-3',4'-trihydroxy-2'-oxopentyl)-amino-4-oxopyrimidine (R05048, EC 3.5.4.16). Catalysed by GTP cyclohydrolase IA: E8M01_23805, folE.
4. 2,5-Diamino-6-(5'-triphosphoryl-3',4'-trihydroxy-2'-oxopentyl)-amino-4-oxopyrimidine => 7,8-Dihydroneopterin 3'-triphosphate. 7,8-Dihydroneopterin 3'-triphosphate + H2O <=> 2,5-Diamino-6-(5'-triphosphoryl-3',4'-trihydroxy-2'-oxopentyl)-amino-4-oxopyrimidine (R04639, EC 3.5.4.16). Catalysed by GTP cyclohydrolase IA: E8M01_23805, folE.
5. 7,8-Dihydroneopterin 3'-triphosphate => 6-Carboxy-5,6,7,8-tetrahydropterin. 7,8-Dihydroneopterin 3'-triphosphate + H2O <=> 6-Carboxy-5,6,7,8-tetrahydropterin + Acetaldehyde + Triphosphate (R09959, EC 4.1.2.50). Catalysed by 6-pyruvoyltetrahydropterin/6-carboxytetrahydropterin synthase: E8M01_23800.
6. 6-Carboxy-5,6,7,8-tetrahydropterin => 7-Carboxy-7-carbaguanine. 6-Carboxy-5,6,7,8-tetrahydropterin <=> 7-Carboxy-7-carbaguanine + Ammonia (R10002, EC 4.3.99.3). Catalysed by 7-carboxy-7-deazaguanine synthase: queE (E8M01_25055).
7. 7-Carboxy-7-carbaguanine => 7-Cyano-7-carbaguanine. 2 ATP + Ammonia + 7-Carboxy-7-carbaguanine <=> 2 AMP + 2 Diphosphate + 7-Cyano-7-carbaguanine (R09978, EC 6.3.4.20). Catalysed by 7-cyano-7-deazaguanine synthase: queC (E8M01_02955).
8. 7-Cyano-7-carbaguanine => 7-Aminomethyl-7-carbaguanine. 7-Aminomethyl-7-carbaguanine + 2 NADP+ <=> 7-Cyano-7-carbaguanine + 2 NADPH + 2 H+ (R07605, EC 1.7.1.13). Catalysed by 7-cyano-7-deazaguanine reductase: queF (E8M01_30685).

## Molybdenum cofactor biosynthesis, GTP => molybdenum cofactor (module M00880, complete in this genome)
1. GTP => (8S)-3',8-Cyclo-7,8-dihydroguanosine 5'-triphosphate. GTP + S-Adenosyl-L-methionine + Reduced acceptor <=> (8S)-3',8-Cyclo-7,8-dihydroguanosine 5'-triphosphate + 5'-Deoxyadenosine + L-Methionine + Acceptor (R09394, EC 4.1.99.22). Catalysed by GTP 3',8-cyclase: moaA (E8M01_22265).
2. (8S)-3',8-Cyclo-7,8-dihydroguanosine 5'-triphosphate => Precursor Z. (8S)-3',8-Cyclo-7,8-dihydroguanosine 5'-triphosphate + H2O <=> Precursor Z + Diphosphate (R11372, EC 4.6.1.17). Catalysed by cyclic pyranopterin monophosphate synthase: moaC (E8M01_31720).
3. Precursor Z => Molybdopterin. Precursor Z + 2 Thiocarboxy-[sulfur-carrier protein] <=> Molybdopterin + 2 Sulfur-carrier protein (R09395, EC 2.8.1.12). Catalysed by molybdopterin synthase catalytic subunit: E8M01_03710.
4. Molybdopterin => Adenylated molybdopterin. ATP + Molybdopterin <=> Diphosphate + Adenylated molybdopterin (R09726, EC 2.7.7.75). Catalysed by molybdopterin adenylyltransferase: E8M01_11660.
5. Adenylated molybdopterin => Molybdoenzyme molybdenum cofactor. Adenylated molybdopterin + Molybdate <=> Molybdoenzyme molybdenum cofactor + AMP + H2O (R09735, EC 2.10.1.1). Catalysed by molybdopterin molybdotransferase: E8M01_08190, E8M01_08195, E8M01_29005, E8M01_31725, E8M01_33555.

## Tetrahydrofolate biosynthesis, GTP => THF (module M00126, partly present)
1. GTP => Formamidopyrimidine nucleoside triphosphate. Reaction R00428 (E8M01_23805, folE), as in step 1 of module M00988.
2. Formamidopyrimidine nucleoside triphosphate => 2,5-Diaminopyrimidine nucleoside triphosphate. Reaction R05046 (E8M01_23805, folE), as in step 2 of module M00988.
3. 2,5-Diaminopyrimidine nucleoside triphosphate => 2,5-Diamino-6-(5'-triphosphoryl-3',4'-trihydroxy-2'-oxopentyl)-amino-4-oxopyrimidine. Reaction R05048 (E8M01_23805, folE), as in step 3 of module M00988.
4. 2,5-Diamino-6-(5'-triphosphoryl-3',4'-trihydroxy-2'-oxopentyl)-amino-4-oxopyrimidine => 7,8-Dihydroneopterin 3'-triphosphate. Reaction R04639 (E8M01_23805, folE), as in step 4 of module M00988.
5. 7,8-Dihydroneopterin 3'-triphosphate => Dihydroneopterin phosphate. Reaction R04638. No gene is listed for this step.
6. Dihydroneopterin phosphate => 7,8-Dihydroneopterin. Reaction R04621. No gene is listed for this step.
7. 7,8-Dihydroneopterin => 6-(Hydroxymethyl)-7,8-dihydropterin. 7,8-Dihydroneopterin <=> Glycolaldehyde + 6-(Hydroxymethyl)-7,8-dihydropterin (R03504, EC 4.1.2.25). Catalysed by 7,8-dihydroneopterin aldolase/epimerase/oxygenase: folB (E8M01_21015).
8. 6-(Hydroxymethyl)-7,8-dihydropterin => 6-Hydroxymethyl-7,8-dihydropterin diphosphate. ATP + 6-(Hydroxymethyl)-7,8-dihydropterin <=> AMP + 6-Hydroxymethyl-7,8-dihydropterin diphosphate (R03503, EC 2.7.6.3). Catalysed by 2-amino-4-hydroxy-6-hydroxymethyldihydropteridine diphosphokinase: folK (E8M01_21020).
9. From the product of step 7: 6-(Hydroxymethyl)-7,8-dihydropterin => Dihydropteroate. 6-(Hydroxymethyl)-7,8-dihydropterin + 4-Aminobenzoate <=> Dihydropteroate + H2O (R03066, EC 2.5.1.15). Catalysed by dihydropteroate synthase: folP (E8M01_21010).
10. From the product of step 8: 6-Hydroxymethyl-7,8-dihydropterin diphosphate => Dihydropteroate. 6-Hydroxymethyl-7,8-dihydropterin diphosphate + 4-Aminobenzoate <=> Diphosphate + Dihydropteroate (R03067, EC 2.5.1.15). Catalysed by dihydropteroate synthase: folP.
11. Dihydropteroate => Dihydrofolate. ATP + Dihydropteroate + L-Glutamate <=> ADP + Orthophosphate + Dihydrofolate (R02237, EC 6.3.2.12, 6.3.2.17). Catalysed by dihydrofolate synthase / folylpolyglutamate synthase: E8M01_21875.
12. Dihydrofolate <=> Tetrahydrofolate. Tetrahydrofolate + NAD+ <=> Dihydrofolate + NADH + H+ (R00936, EC 1.5.1.3). Catalysed by dihydrofolate reductase: E8M01_17160. Alternatively: Tetrahydrofolate + NADP+ <=> Dihydrofolate + NADPH + H+ (R00939, EC 1.5.1.3). Catalysed by dihydrofolate reductase: E8M01_17160.

## Further reactions
- GTP => 2,5-Diamino-6-(5-phospho-D-ribosylamino)pyrimidin-4(3H)-one. GTP + 4 H2O <=> Formate + 2,5-Diamino-6-(5-phospho-D-ribosylamino)pyrimidin-4(3H)-one + 2 Orthophosphate (R00425, EC 3.5.4.25). Catalysed by GTP cyclohydrolase II: ribA (E8M01_05055); 3,4-dihydroxy 2-butanone 4-phosphate synthase / GTP cyclohydrolase II: ribB (E8M01_19255).
- 7,8-Dihydroneopterin 3'-triphosphate => 6-Pyruvoyltetrahydropterin. 7,8-Dihydroneopterin 3'-triphosphate <=> 6-Pyruvoyltetrahydropterin + Triphosphate (R04286, EC 4.2.3.12). Catalysed by 6-pyruvoyltetrahydropterin/6-carboxytetrahydropterin synthase: E8M01_23800.
- 7,8-Dihydroneopterin => 7,8-Dihydroxanthopterin. 7,8-Dihydroneopterin + Oxygen <=> 7,8-Dihydroxanthopterin + Formate + Glycolaldehyde (R11037, EC 1.13.11.81). Catalysed by 7,8-dihydroneopterin aldolase/epimerase/oxygenase: folB.
- 7,8-Dihydroneopterin <=> 7,8-Dihydromonapterin (R11073, EC 5.1.99.8). Catalysed by 7,8-dihydroneopterin aldolase/epimerase/oxygenase: folB.
- 4-(beta-D-Ribofuranosyl)aniline 5'-phosphate + 6-Hydroxymethyl-7,8-dihydropterin diphosphate => N-[(7,8-Dihydropterin-6-yl)methyl]-4-(beta-D-ribofuranosyl)aniline 5'-phosphate. 6-Hydroxymethyl-7,8-dihydropterin diphosphate + 4-(beta-D-Ribofuranosyl)aniline 5'-phosphate <=> N-[(7,8-Dihydropterin-6-yl)methyl]-4-(beta-D-ribofuranosyl)aniline 5'-phosphate + Diphosphate (R10339, EC 2.5.1.105). Catalysed by 7,8-dihydropterin-6-yl-methyl-4-(beta-D-ribofuranosyl)aminobenzene 5'-phosphate synthase: E8M01_17040.
- Dihydrofolate <=> Folate. Dihydrofolate + NAD+ <=> Folate + NADH + H+ (R02235, EC 1.5.1.3). Catalysed by dihydrofolate reductase: E8M01_17160.
- Folate => Tetrahydrofolate. Tetrahydrofolate + 2 NAD+ <=> Folate + 2 NADH + 2 H+ (R00937, EC 1.5.1.3). Catalysed by dihydrofolate reductase: E8M01_17160.
- Tetrahydrofolate <=> THF-L-glutamate. ATP + Tetrahydrofolate + L-Glutamate <=> ADP + Orthophosphate + THF-L-glutamate (R00942, EC 6.3.2.17). Catalysed by dihydrofolate synthase / folylpolyglutamate synthase: E8M01_21875.
- Folate => Tetrahydrofolate. Tetrahydrofolate + 2 NADP+ <=> Folate + 2 NADPH + 2 H+ (R00940, EC 1.5.1.3). Catalysed by dihydrofolate reductase: E8M01_17160.
- Dihydrofolate <=> Folate. Dihydrofolate + NADP+ <=> Folate + NADPH + H+ (R02236, EC 1.5.1.3). Catalysed by dihydrofolate reductase: E8M01_17160.
- 4a-Hydroxytetrahydrobiopterin => Dihydrobiopterin. 4a-Hydroxytetrahydrobiopterin <=> Dihydrobiopterin + H2O (R04734, EC 4.2.1.96). Catalysed by 4a-hydroxytetrahydrobiopterin dehydratase: E8M01_09845.
- 7,8-Dihydrobiopterin => Tetrahydrobiopterin. Tetrahydrobiopterin + NADP+ <=> 7,8-Dihydrobiopterin + NADPH + H+ (R11765, EC 1.5.1.3). Catalysed by dihydrofolate reductase: E8M01_17160.
- Molybdoenzyme molybdenum cofactor => Guanylyl molybdenum cofactor. Molybdoenzyme molybdenum cofactor + GTP <=> Guanylyl molybdenum cofactor + Diphosphate (R11581, EC 2.7.7.77). Catalysed by molybdenum cofactor guanylyltransferase: mobA (E8M01_29015).
- Molybdoenzyme molybdenum cofactor => Cytidylyl molybdenum cofactor. Molybdoenzyme molybdenum cofactor + CTP <=> Cytidylyl molybdenum cofactor + Diphosphate (R11582, EC 2.7.7.76). Catalysed by molybdenum cofactor cytidylyltransferase: E8M01_00435.
- THF-polyglutamate <=> THF-polyglutamate. ATP + THF-polyglutamate(n) + L-Glutamate <=> ADP + Orthophosphate + THF-polyglutamate(n+1) (R04241, EC 6.3.2.17). Catalysed by dihydrofolate synthase / folylpolyglutamate synthase: E8M01_21875.

## Modules complete in this genome
- Molybdenum cofactor biosynthesis, GTP => molybdenum cofactor (M00880)
- PreQ1 biosynthesis, GTP => 7-Aminomethyl-7-deazaguanine (M00988)
